A KEGG organism pathway
Organism: Meiothermus ruber DSM 1279 (Prokaryotes > Bacteria > Deinococcota > Meiothermus)
Genes are placed on KEGG's reference pathway by orthology. The organism may not use every step.

[Reactions]
Ammonia => L-Glutamine. ATP + L-Glutamate + Ammonia <=> ADP + Orthophosphate + L-Glutamine (R00253, EC 6.3.1.2). Catalysed by glutamine synthetase: K649_09295, K649_03500, K649_08315.
L-Glutamate <=> Ammonia. L-Glutamate + NAD+ + H2O <=> 2-Oxoglutarate + Ammonia + NADH + H+ (R00243, EC 1.4.1.3). Catalysed by glutamate dehydrogenase (NAD(P)+): K649_01570, K649_01575.
L-Glutamate <=> Ammonia. L-Glutamate + NADP+ + H2O <=> 2-Oxoglutarate + Ammonia + NADPH + H+ (R00248, EC 1.4.1.13, 1.4.1.3). Catalysed by glutamate dehydrogenase (NAD(P)+): K649_01570, K649_01575; glutamate synthase (NADPH) large chain: K649_13545.
L-Glutamine => L-Glutamate. 2 L-Glutamate + NADP+ <=> L-Glutamine + 2-Oxoglutarate + NADPH + H+ (R00114, EC 1.4.1.13). Catalysed by glutamate synthase (NADPH) large chain: K649_13545.
2-Nitropropane => Nitrite. Ethylnitronate + Oxygen + Reduced FMN <=> Acetaldehyde + Nitrite + FMN + H2O (R00025, EC 1.13.12.16). Catalysed by nitronate monooxygenase: K649_07810.

The pathway described above: Nitrogen metabolism - Meiothermus ruber DSM 1279
KEGG pathway mre00910
Class: Metabolism > Energy metabolism
